RNA processing > organelle machinery > pre-mRNA splicing > plastidial RNA splicing > group-II intron splicing > CRS2-CAF splicing factor complexes
Lonicera japonica, MapMan bin assignment (PLAZA 5.0)

Identifier: 16.11.4.1.1.9
Parent bin: RNA processing > organelle machinery > pre-mRNA splicing > plastidial RNA splicing > group-II intron splicing
Child terms with annotated genes: RNA processing > organelle machinery > pre-mRNA splicing > plastidial RNA splicing > group-II intron splicing > CRS2-CAF splicing factor complexes > component CRS2 (1); RNA processing > organelle machinery > pre-mRNA splicing > plastidial RNA splicing > group-II intron splicing > CRS2-CAF splicing factor complexes > component CAF (1)

RNA processing > organelle machinery > pre-mRNA splicing > plastidial RNA splicing > group-II intron splicing > CRS2-CAF splicing factor complexes > component CRS2 (1):
Lj4C190T6

RNA processing > organelle machinery > pre-mRNA splicing > plastidial RNA splicing > group-II intron splicing > CRS2-CAF splicing factor complexes > component CAF (1):
Lj4A409T44
